# Fructose and mannose metabolism - Cupriavidus pinatubonensis JMP134
KEGG pathway reu00051
Organism: Cupriavidus pinatubonensis JMP134 (Prokaryotes > Bacteria > Betaproteobacteria > Cupriavidus)
Projected from a reference pathway through KEGG orthologs, so not all of it need apply to this organism.
Class: Metabolism > Carbohydrate metabolism

## GDP-D-Rha biosynthesis, GDP-Man => GDP-D-Rha (module M01018, partly present)
1) GDP-mannose => GDP-4-dehydro-6-deoxy-D-mannose. Reaction R00888. No gene is listed for this step.
2) GDP-4-dehydro-6-deoxy-D-mannose <=> GDP-6-deoxy-D-mannose. GDP-6-deoxy-D-mannose + NAD+ <=> GDP-4-dehydro-6-deoxy-D-mannose + NADH + H+ (R03397, EC 1.1.1.281). Catalysed by GDP-4-dehydro-6-deoxy-D-mannose reductase: Reut_A0719. Alternatively: GDP-6-deoxy-D-mannose + NADP+ <=> GDP-4-dehydro-6-deoxy-D-mannose + NADPH + H+ (R03399, EC 1.1.1.281). Catalysed by GDP-4-dehydro-6-deoxy-D-mannose reductase: Reut_A0719.

## Further reactions
D-Mannose 6-phosphate <=> D-Mannose 1-phosphate (R01818, EC 5.4.2.8). Catalysed by phosphomannomutase / phosphoglucomutase: Reut_A0745.
D-Fructose => D-Fructose 6-phosphate. ATP + D-Fructose <=> ADP + D-Fructose 6-phosphate (R00760, EC 2.7.1.4). Catalysed by fructokinase: Reut_A1648.
D-Fructose 1,6-bisphosphate => D-Fructose 6-phosphate. D-Fructose 1,6-bisphosphate + H2O <=> D-Fructose 6-phosphate + Orthophosphate (R00762, EC 3.1.3.11). Catalysed by fructose-1,6-bisphosphatase I: Reut_A2444.
D-Fructose 1,6-bisphosphate <=> D-Glyceraldehyde 3-phosphate. D-Fructose 1,6-bisphosphate <=> Glycerone phosphate + D-Glyceraldehyde 3-phosphate (R01068, EC 4.1.2.13). Catalysed by fructose-bisphosphate aldolase, class I: Reut_B4512; fructose-bisphosphate aldolase, class II: Reut_A0557.
D-Glyceraldehyde 3-phosphate <=> Glycerone phosphate (R01015, EC 5.3.1.1). Catalysed by triosephosphate isomerase (TIM): Reut_A0959.
D-Fructose 1-phosphate <=> Glycerone phosphate + D-Glyceraldehyde (R02568, EC 4.1.2.13). Catalysed by fructose-bisphosphate aldolase, class I: Reut_B4512; fructose-bisphosphate aldolase, class II: Reut_A0557.
D-Mannose => D-Mannose 6-phosphate. Protein N(pi)-phospho-L-histidine + D-Mannose <=> Protein histidine + D-Mannose 6-phosphate (R02630, EC 2.7.1.191). Catalysed by mannose PTS system EIIA component: Reut_A0295.
2,4-Diketo-3-deoxy-L-fuconate => (S)-Lactate. 2,4-Diketo-3-deoxy-L-fuconate + H2O <=> (S)-Lactate + Pyruvate (R10691, EC 3.7.1.26). Catalysed by 2,4-didehydro-3-deoxy-L-rhamnonate hydrolase: Reut_A0050.

## Compounds on the reference map, across all species
D-Fructose 6-phosphate; D-Fructose; GDP-mannose; Glycerone phosphate; D-Glyceraldehyde 3-phosphate; D-Mannose; (S)-Lactate; L-Sorbose; alpha-D-Glucose; D-Mannose 6-phosphate; GDP-L-fucose; D-Fructose 1,6-bisphosphate; Mannitol; (S)-Lactaldehyde; Mannan; L-Rhamnose; D-Glyceraldehyde; D-Mannose 1-phosphate; D-Mannitol 1-phosphate; beta-D-Fructose 2,6-bisphosphate; D-Sorbitol; L-Rhamnulose; GDP-D-mannuronate; L-Fucose; D-Fructose 1-phosphate; Sorbitol 6-phosphate; L-Fuculose 1-phosphate; L-Rhamnulose 1-phosphate; GDP-4-dehydro-6-deoxy-D-mannose; Fructan; D-Allose; L-Fuconate; L-Fuculose; (Alginate)n; L-Rhamnonate; L-Rhamnofuranose; 1,4-beta-D-Mannan; Sorbose 1-phosphate; D-Allose 6-phosphate; GDP-6-deoxy-D-talose; L-Fucose 1-phosphate; L-Rhamnono-1,4-lactone; GDP-6-deoxy-D-mannose; beta-D-Fructose 2-phosphate; 2-Dehydro-3-deoxy-L-fuconate; 2-Dehydro-3-deoxy-L-rhamnonate; (beta-D-Mannuronate)n; Oligouronide with 4-deoxy-alpha-L-erythro-hex-4-enopyranuronosyl group; ADP-mannose; 2-(alpha-D-Mannosyl)-3-phosphoglycerate; 2-O-(alpha-D-Mannosyl)-D-glycerate; L-Fucono-1,5-lactone; D-Allulose 6-phosphate; 2,4-Diketo-3-deoxy-L-fuconate; beta-L-Fucopyranose

## Related pathways
Glycolysis / Gluconeogenesis; Galactose metabolism; Ascorbate and aldarate metabolism; Amino sugar and nucleotide sugar metabolism; Pyruvate metabolism
